Purine nucleoside salvage in Rhizoctonia solani 123E

Class: Purine metabolism. Proteins placed by automatic annotation (unreviewed entries).

Other members. Genes: V565_015940 (A0A074S583)
